A KEGG organism pathway
Organism: Scylla paramamosain (green mud crab) (Eukaryotes > Animals > other Arthropods > Crustaceans)
The steps and any description are KEGG's general ones. This genome's genes are matched to them by orthology.
Only part of this genome's gene assignments is listed here.

## Reaction sequence 1 (genes listed for only part of it)
1) L-Glutamate => 4-Aminobutanoate. L-Glutamate <=> 4-Aminobutanoate + CO2 (R00261, EC 4.1.1.15). Catalysed by glutamate decarboxylase: Gad1 (135105270).
2) 4-Aminobutanoate <=> Succinate semialdehyde. 4-Aminobutanoate + 2-Oxoglutarate <=> Succinate semialdehyde + L-Glutamate (R01648, EC 2.6.1.19). Catalysed by 4-aminobutyrate aminotransferase / (S)-3-amino-2-methylpropionate transaminase: Gabat (135095434).
3) Succinate semialdehyde => Succinate. Reaction R00713 or R00714.

## Further reactions
- L-Glutamate <=> Ammonia + 2-Oxoglutarate. L-Glutamate + NAD+ + H2O <=> 2-Oxoglutarate + Ammonia + NADH + H+ (R00243, EC 1.4.1.3). Catalysed by glutamate dehydrogenase (NAD(P)+): Gdh (135114851).
- L-Glutamine + 2-Oxoglutarate => L-Glutamate. 2 L-Glutamate + NAD+ <=> L-Glutamine + 2-Oxoglutarate + NADH + H+ (R00093, EC 1.4.1.14). Catalysed by glutamate synthase (NADH): 135108749.
- L-Glutamate <=> Ammonia + 2-Oxoglutarate. L-Glutamate + NADP+ + H2O <=> 2-Oxoglutarate + Ammonia + NADPH + H+ (R00248, EC 1.4.1.3). Catalysed by glutamate dehydrogenase (NAD(P)+): Gdh.
- L-Glutamine => Ammonia + L-Glutamate. L-Glutamine + H2O <=> L-Glutamate + Ammonia (R00256, EC 6.3.5.5). Catalysed by carbamoyl-phosphate synthase / aspartate carbamoyltransferase / dihydroorotase: rudimentary (135091358).
- L-Glutamine => Carbamoyl phosphate. 2 ATP + L-Glutamine + HCO3- + H2O <=> 2 ADP + Orthophosphate + L-Glutamate + Carbamoyl phosphate (R00575, EC 6.3.5.5). Catalysed by carbamoyl-phosphate synthase / aspartate carbamoyltransferase / dihydroorotase: rudimentary.
- 2-Oxoglutaramate => 2-Oxoglutarate. 2-Oxoglutaramate + H2O <=> 2-Oxoglutarate + Ammonia (R00269, EC 3.5.1.3). Catalysed by omega-amidase: 135094456.
- L-Glutamine => D-Glucosamine 6-phosphate. L-Glutamine + D-Fructose 6-phosphate <=> L-Glutamate + D-Glucosamine 6-phosphate (R00768, EC 2.6.1.16). Catalysed by glutamine---fructose-6-phosphate transaminase (isomerizing): 135093873.
- L-Glutamine => 5-Phosphoribosylamine. 5-Phosphoribosylamine + Diphosphate + L-Glutamate <=> L-Glutamine + 5-Phospho-alpha-D-ribose 1-diphosphate + H2O (R01072, EC 2.4.2.14). Catalysed by amidophosphoribosyltransferase: 135105724.
- L-Alanine <=> Pyruvate. L-Alanine + 2-Oxoglutarate <=> Pyruvate + L-Glutamate (R00258, EC 2.6.1.2). Catalysed by alanine transaminase: 135108178, 135116148.
- L-Alanine => Pyruvate. L-Alanine + Glyoxylate <=> Pyruvate + Glycine (R00369, EC 2.6.1.44). Catalysed by alanine-glyoxylate transaminase / (R)-3-amino-2-methylpropionate-pyruvate transaminase: 135112063.
- 2-Oxosuccinamate => Oxaloacetate. 2-Oxosuccinamate + H2O <=> Oxaloacetate + Ammonia (R00348, EC 3.5.1.3). Catalysed by omega-amidase: 135094456.
- L-Aspartate <=> Oxaloacetate. L-Aspartate + 2-Oxoglutarate <=> Oxaloacetate + L-Glutamate (R00355, EC 2.6.1.1). Catalysed by aspartate aminotransferase, mitochondrial: Got2 (135090379).
- D-Aspartate => Oxaloacetate. D-Aspartate + H2O + Oxygen <=> Oxaloacetate + Ammonia + Hydrogen peroxide (R00359, EC 1.4.3.1). Catalysed by D-aspartate oxidase: Daao1 (135113731).
- L-Aspartate => N6-(1,2-Dicarboxyethyl)-AMP. GTP + IMP + L-Aspartate <=> GDP + Orthophosphate + N6-(1,2-Dicarboxyethyl)-AMP (R01135, EC 6.3.4.4). Catalysed by adenylosuccinate synthase: Adss (135093230).
- N6-(1,2-Dicarboxyethyl)-AMP => Fumarate. N6-(1,2-Dicarboxyethyl)-AMP <=> Fumarate + AMP (R01083, EC 4.3.2.2). Catalysed by adenylosuccinate lyase: Adsl (135104048).
- L-Aspartate => N-Carbamoyl-L-aspartate. Carbamoyl phosphate + L-Aspartate <=> Orthophosphate + N-Carbamoyl-L-aspartate (R01397, EC 2.1.3.2). Catalysed by carbamoyl-phosphate synthase / aspartate carbamoyltransferase / dihydroorotase: rudimentary.
- L-Aspartate => N-(L-Arginino)succinate. ATP + L-Citrulline + L-Aspartate <=> AMP + Diphosphate + N-(L-Arginino)succinate (R01954, EC 6.3.4.5). Catalysed by argininosuccinate synthase: Ass (135113773).
- N-(L-Arginino)succinate => Fumarate. N-(L-Arginino)succinate <=> Fumarate + L-Arginine (R01086, EC 4.3.2.1). Catalysed by argininosuccinate lyase: Argl (135111151).

The pathway described above: Alanine, aspartate and glutamate metabolism - Scylla paramamosain (green mud crab)
KEGG pathway sprm00250
Class: Metabolism > Amino acid metabolism
